Organism: Cylindrospermum stagnale PCC 7417. Proteins placed by automatic annotation (unreviewed entries).

Sub-pathway: (S)-dihydroorotate from bicarbonate
Step 1 of 3: carbamoyl-phosphate synthase (glutamine-hydrolyzing) (EC 6.3.5.5); glutaminase (EC 3.5.1.2). Genes: carA (Cylst_0507, K9WST5)
  hydrogencarbonate + L-glutamine + 2 ATP + H2O = carbamoyl phosphate + L-glutamate + 2 ADP + phosphate + 2 H(+) [RHEA:18633]
  L-glutamine + H2O = L-glutamate + NH4(+) [RHEA:15889]
Step 1 of 3: carbamoyl-phosphate synthase (glutamine-hydrolyzing) (EC 6.3.5.5); carbamoyl-phosphate synthase (ammonia) (EC 6.3.4.16). Genes: carB (Cylst_5096, K9X515)
  hydrogencarbonate + L-glutamine + 2 ATP + H2O = carbamoyl phosphate + L-glutamate + 2 ADP + phosphate + 2 H(+) [RHEA:18633]
  hydrogencarbonate + NH4(+) + 2 ATP = carbamoyl phosphate + 2 ADP + phosphate + 2 H(+) [RHEA:18029]
Step 2 of 3: aspartate carbamoyltransferase (EC 2.1.3.2). Genes: pyrB (Cylst_2330, K9WW31)
  carbamoyl phosphate + L-aspartate = N-carbamoyl-L-aspartate + phosphate + H(+) [RHEA:20013]

Sub-pathway: orotate from (S)-dihydroorotate (quinone route)
Step 1 of 1: dihydroorotate dehydrogenase (quinone) (EC 1.3.5.2). Genes: pyrD (Cylst_0177, K9WS07)
  (S)-dihydroorotate + a quinone = orotate + a quinol [RHEA:30187]

Sub-pathway: UMP from orotate
Step 1 of 2: orotate phosphoribosyltransferase (EC 2.4.2.10). Genes: pyrE (Cylst_2792, K9WXN9)
  orotidine 5'-phosphate + diphosphate = orotate + 5-phospho-alpha-D-ribose 1-diphosphate [RHEA:10380]
Step 2 of 2: orotidine-5'-phosphate decarboxylase (EC 4.1.1.23). Genes: pyrF (Cylst_1167, K9WUI9)
  orotidine 5'-phosphate + H(+) = UMP + CO2 [RHEA:11596]
Step 2 of 2: orotidine-5'-phosphate decarboxylase (EC 4.1.1.23); orotate phosphoribosyltransferase (EC 2.4.2.10). Genes: pyrE (Cylst_1444, K9WV84)
  orotidine 5'-phosphate + H(+) = UMP + CO2 [RHEA:11596]
  orotidine 5'-phosphate + diphosphate = orotate + 5-phospho-alpha-D-ribose 1-diphosphate [RHEA:10380]

Pathway: UMP biosynthesis via de novo pathway (pyrimidine metabolism) in Cylindrospermum stagnale PCC 7417.
